Organism: Pan troglodytes

Ligands in cell-cell communication lists:
EFNA5: listed by ConnectomeDB2025; inferred from the human pair; PMID 16239146, 23108669

Receptor: ADAM10